MapMan bin: Protein translocation > endoplasmic reticulum > GET post-translational insertion system > component GET3
Species: Beta vulgaris
Database: MapMan bin assignment (PLAZA 5.0)
Identifier: 23.3.2.1
Parent bin: Protein translocation > endoplasmic reticulum > GET post-translational insertion system

Genes assigned to this bin (1):
- EL10Ac1g00974
